# Tyrosine metabolism - Actinospongiicola halichondriae
KEGG pathway ahai00350
Organism: Actinospongiicola halichondriae (Prokaryotes > Bacteria > Actinomycetota > Actinospongiicola)
Projected from a reference pathway through KEGG orthologs, so not all of it need apply to this organism.
Only part of this genome's gene assignments is listed here.
Class: Metabolism > Amino acid metabolism

Reactions
- 4-Fumarylacetoacetate => Acetoacetate + Fumarate. Acetoacetate + Fumarate <=> 4-Fumarylacetoacetate + H2O (R01364, EC 3.7.1.2). Catalysed by fumarylacetoacetase: fahA (AB8619_14375).
- 3,4-Dihydroxy-L-phenylalanine => Dopamine. 3,4-Dihydroxy-L-phenylalanine <=> Dopamine + CO2 (R02080, EC 4.1.1.28). Catalysed by aromatic-L-amino-acid/L-tryptophan decarboxylase: AB8619_15850.
- L-Tyrosine => Tyramine. L-Tyrosine <=> Tyramine + CO2 (R00736, EC 4.1.1.28). Catalysed by aromatic-L-amino-acid/L-tryptophan decarboxylase: AB8619_15850.
- Succinate semialdehyde => Succinate. Succinate semialdehyde + NAD+ + H2O <=> Succinate + NADH + H+ (R00713, EC 1.2.1.16). Catalysed by succinate-semialdehyde dehydrogenase / glutarate-semialdehyde dehydrogenase: AB8619_18515.
- Succinate semialdehyde => Succinate. Succinate semialdehyde + NADP+ + H2O <=> Succinate + NADPH + H+ (R00714, EC 1.2.1.16, 1.2.1.79). Catalysed by succinate-semialdehyde dehydrogenase / glutarate-semialdehyde dehydrogenase: AB8619_18515.
- 3,4-Dihydroxyphenylethyleneglycol <=> 3,4-Dihydroxymandelaldehyde. 3,4-Dihydroxyphenylethyleneglycol + NAD+ <=> 3,4-Dihydroxymandelaldehyde + NADH + H+ (R04880, EC 1.1.1.1). Catalysed by S-(hydroxymethyl)glutathione dehydrogenase / alcohol dehydrogenase: AB8619_08570.
